Glycogen biosynthesis in Paenibacillus lautus

Class: Glycan biosynthesis. Proteins placed by automatic annotation (unreviewed entries).

Member: glucose-1-phosphate adenylyltransferase (EC 2.7.7.27). Genes: glgC (D5F53_17555, A0A385TMT4), glgC (D5F53_22300, A0A385TN00)
  alpha-D-glucose 1-phosphate + ATP + H(+) = ADP-alpha-D-glucose + diphosphate [RHEA:12120]
Member: starch synthase (EC 2.4.1.21). Genes: glgA (D5F53_17545, A0A385TNA2)
  [(1->4)-alpha-D-glucosyl](n) + ADP-alpha-D-glucose = [(1->4)-alpha-D-glucosyl](n+1) + ADP + H(+) [RHEA:18189]
Other members. Genes: glgB (D5F53_17550, A0A385TQZ2)
